A KEGG organism pathway
Organism: Oncorhynchus masou masou (cherry salmon) (Eukaryotes > Animals > Fishes > other Teleostei)
The steps and any description are KEGG's general ones. This genome's genes are matched to them by orthology.

[Reactions]
* UDP-alpha-D-galactose + Procollagen 5-hydroxy-L-lysine <=> UDP + 5-(D-Galactosyloxy)-L-lysine-procollagen (R03380, EC 2.4.1.50). Catalysed by collagen beta-1,O-galactosyltransferase: 135512829, 135517618, 135548140, 135553906, 135555886, 135556474, 135558453; lysyl hydroxylase/galactosyltransferase/glucosyltransferase: plod3 (135510165).
* UDP-glucose + 5-(D-Galactosyloxy)-L-lysine-procollagen <=> UDP + 1,2-D-Glucosyl-5-D-(galactosyloxy)-L-lysine-procollagen (R04491, EC 2.4.1.66). Catalysed by lysyl hydroxylase/galactosyltransferase/glucosyltransferase: plod3.
* UDP-N-acetyl-D-galactosamine + [Protein]-L-serine <=> UDP + Tn antigen (R05907, EC 2.4.1.41). Catalysed by polypeptide N-acetylgalactosaminyltransferase: 135503852, 135503987, galnt14 (135505621), 135506533, 135506985, 135507587, 135507588, 135508666, 135508667, 135508787, 135511895, 135513933, 135514947, 135514948, 135515849, 135515850, 135515852, 135517280, 135517826, 135519592, 135519644, 135519647, 135522871, galnt2 (135523565), 135525246, 135526901, 135528020, galnt6 (135528513), 135531404, 135533016, 135533110, 135535655, 135543247, 135546423, 135547158, 135547161, galnt3 (135547191), 135547932, 135548408, 135548621, 135549045, 135549672, 135550715, 135551779, 135551780, 135551857, 135552897, 135557614.
* UDP-D-galactose + Tn antigen <=> UDP + Thomsen-Friedenreich antigen (R05908, EC 2.4.1.122). Catalysed by glycoprotein-N-acetylgalactosamine 3-beta-galactosyltransferase: 135504012, 135528491, 135539985, c1galt1a (135549774), 135549775, 135553293, 135554828; C1GALT1-specific chaperone 1: 135526531, c1galt1c1 (135546003).
* Dolichyl phosphate D-mannose + [Protein]-L-serine <=> Dolichyl phosphate + G13027 (R07620, EC 2.4.1.109). Catalysed by dolichyl-phosphate-mannose-protein mannosyltransferase: pomt1 (135514372), pomt2 (135525886).
* UDP-D-xylose + G13051 <=> UDP + G03532 (R09290, EC 2.4.2.42). Catalysed by UDP-D-xylose:beta-D-glucoside alpha-1,3-D-xylosyltransferase: 135524089, 135540229, 135542165.
* GDP-L-fucose + [Protein]-L-serine <=> GDP + G13052 (R09295, EC 2.4.1.221). Catalysed by peptide-O-fucosyltransferase: pofut1 (135503920), pofut2 (135519286), 135547571.
* UDP-N-acetyl-D-glucosamine + G13052 <=> UDP + G13053 (R09296, EC 2.4.1.222). Catalysed by fringe: 135511932, 135523615, 135535717, 135535850, 135535854, 135554076, 135555683.
* CMP-N-acetylneuraminate + G13054 <=> CMP + G05914 (R09297, EC 2.4.3.6). Catalysed by N-acetyllactosaminide alpha-2,3-sialyltransferase (sialyltransferase 6): 135513083, 135517745, 135556247, 135558504.
* CMP-N-acetylneuraminate + G13054 <=> CMP + G10982 (R09298, EC 2.4.3.1). Catalysed by beta-galactoside alpha-2,6-sialyltransferase (sialyltransferase 1): st6gal1 (135514608); beta-galactoside alpha-2,6-sialyltransferase (sialyltransferase 2): 135519014, 135542575, 135543507, 135547334.
* UDP-D-galactose + G13053 <=> UDP + G13054 (R09299, EC 2.4.1.-). Catalysed by beta-1,4-galactosyltransferase 1: 135506839, 135506843, 135507738, 135526438, 135545923; beta-1,4-galactosyltransferase 2: 135514048, 135558701; beta-1,4-galactosyltransferase 3: 135520155, 135522340, b4galt3 (135527836).
* UDP-N-acetyl-D-glucosamine + [Protein]-L-serine <=> UDP + G12573 (R09304, EC 2.4.1.255). Catalysed by protein O-GlcNAc transferase: 135526701, 135545518; EGF domain-specific O-GlcNAc transferase: 135540141.
* UDP-D-glucose + [Protein]-L-serine <=> UDP + G13051 (R09315, EC 2.4.1.376). Catalysed by EGF-domain serine glucosyl/xylosyltransferase: poglut1 (135543454).
* UDP-D-xylose + G03532 <=> UDP + G10913 (R12637, EC 2.4.2.62). Catalysed by xylosyl alpha-1,3-xylosyltransferase: xxylt1 (135524618).

[Other genes on the map]
* pofut3 (135518351): peptide-O-fucosyltransferase [K09669; EC 2.4.1.221]
* pofut4 (135545515): peptide-O-fucosyltransferase [K11257; EC 2.4.1.221]

This pathway is Other types of O-glycan biosynthesis - Oncorhynchus masou masou (cherry salmon).
KEGG pathway omm00514
Class: Metabolism > Glycan biosynthesis and metabolism
